Polyketide sugar unit biosynthesis in Brucella ovis (strain ATCC 25840 / 63/290 / NCTC 10512)
Subsystem of Path2Models BMID000000141488, a genome-scale metabolic model of Brucella ovis (strain ATCC 25840 / 63/290 / NCTC 10512). It holds 4 reactions and 3 genes.
The model assigns no subsystems; reactions are grouped by the KEGG pathway of their KEGG reaction, so a group may be only a fragment of its pathway. Arrows are two-way because the pipeline did not curate directions.

reaction | equation | compartment | EC | gene rule | PMID
dTDP-4-dehydro-6-deoxy-D-glucose 3,5-epimerase | dTDP-4-dehydro-6-deoxy-L-mannose(2-) <-> dTDP-4-dehydro-6-deoxy-alpha-D-glucose | intracellular | 5.1.3.13 | rfbC [BOV_A0379] or MetaCyc_GH2V_2474_MONOMER | -
dTDPglucose 4,6-hydro-lyase | H2O + dTDP-4-dehydro-6-deoxy-alpha-D-glucose <-> dTDP-alpha-D-glucose | intracellular | 4.2.1.46 | BOV_RS12740 [BOV_A0473] | -
dTTP:alpha-D-glucose-1-phosphate thymidylyltransferase | H(+) + diphosphate(3-) + dTDP-alpha-D-glucose <-> H(+) + dTTP(3-) + alpha-D-glucose 1-phosphate(2-) | intracellular | 2.7.7.24, 2.7.7.33 | - | -
dTDP-6-deoxy-L-talose:NADP+ 4-oxidoreductase | H(+) + dTDP-4-dehydro-6-deoxy-L-mannose(2-) + NADPH <-> NADP(+) + dTDP-6-deoxy-beta-L-mannose | intracellular | 1.1.1.133, 1.1.1.134 | - | -